Organism: Dioscorea dumetorum
Source: MapMan bin assignment (PLAZA 5.0)

Genes assigned to this bin (1):
- DDU500G0231

MapMan bin: Protein homeostasis > ubiquitin-proteasome system > ubiquitin-fold protein deconjugation > ubiquitin deconjugation > UBP deubiquitinase activities > deubiquitinase (UBP22)
Identifier: 19.2.3.1.1.7
Parent bin: Protein homeostasis > ubiquitin-proteasome system > ubiquitin-fold protein deconjugation > ubiquitin deconjugation > UBP deubiquitinase activities
